Pathway: Lipopolysaccharide biosynthesis - Treponema primitia
KEGG pathway tpi00540
Organism: Treponema primitia (Prokaryotes > Bacteria > Spirochaetota > Treponema)
Derived from the reference map by orthology, which does not show that the pathway is active here.
Class: Metabolism > Glycan biosynthesis and metabolism

Lipopolysaccharide (LPS) is the major component of the outer membrane of Gram-negative bacteria consisting of three domains: a hydrophobic anchor called lipid A, a non-repeating core oligosaccharide (OS) and a repetitive glycan polymer called O-antigen or O-polysaccharide (O-PS). The enzymes for the biosynthesis of lipid A are well conserved among Gram-negative bacterial species. The core OS connecting lipid A with O-antigen is divided into inner and outer parts. Five core types, K-12 and R1-R4, are identified in Escherichia coli, with the common inner part composed of Kdo (ketodeoxyoctulosonic acid) and Hep (heptose) residues and the outer part made of various sugar residues. O-antigen is the most variable part used for serotyping of pathogenic Escherichia coli, where about 170 types are known. All three domains are involved in toxicity, pathogenicity, antimicrobial resistance and other activities.

Reactions
- Sedoheptulose 7-phosphate <=> D-glycero-beta-D-manno-Heptose 7-phosphate (R05645, EC 5.3.1.28). Catalysed by D-sedoheptulose 7-phosphate isomerase: TREPR_2397.
- Sedoheptulose 7-phosphate <=> D-glycero-alpha-D-manno-Heptose 7-phosphate (R09769, EC 5.3.1.28). Catalysed by D-sedoheptulose 7-phosphate isomerase: TREPR_2397.
- D-glycero-alpha-D-manno-Heptose 7-phosphate => D-glycero-alpha-D-manno-Heptose 1,7-bisphosphate. D-glycero-alpha-D-manno-Heptose 7-phosphate + ATP <=> D-glycero-alpha-D-manno-Heptose 1,7-bisphosphate + ADP (R09770, EC 2.7.1.168). Catalysed by D-glycero-alpha-D-manno-heptose-7-phosphate kinase: TREPR_2396.
